MapMan bin: Protein translocation > mitochondrion > outer mitochondrion membrane TOM translocation system
Species: Lactuca sativa
Database: MapMan bin assignment (PLAZA 5.0)
Identifier: 23.2.1
Parent bin: Protein translocation > mitochondrion
Child terms with annotated genes: Protein translocation > mitochondrion > outer mitochondrion membrane TOM translocation system > component Tom5 (1); Protein translocation > mitochondrion > outer mitochondrion membrane TOM translocation system > component Tom6 (1); Protein translocation > mitochondrion > outer mitochondrion membrane TOM translocation system > component Tom7 (3); Protein translocation > mitochondrion > outer mitochondrion membrane TOM translocation system > component Tom22 (2); Protein translocation > mitochondrion > outer mitochondrion membrane TOM translocation system > component Tom20 (4); Protein translocation > mitochondrion > outer mitochondrion membrane TOM translocation system > component Tom40 (4); Protein translocation > mitochondrion > outer mitochondrion membrane TOM translocation system > component OM64 (1)

Protein translocation > mitochondrion > outer mitochondrion membrane TOM translocation system > component Tom5 (1):
- Lsat_1_v5_gn_1_14420

Protein translocation > mitochondrion > outer mitochondrion membrane TOM translocation system > component Tom6 (1):
- Lsat_1_v5_gn_9_109200

Protein translocation > mitochondrion > outer mitochondrion membrane TOM translocation system > component Tom7 (3):
Lsat_1_v5_gn_7_59621 Lsat_1_v5_gn_7_59641 Lsat_1_v5_gn_7_59661

Protein translocation > mitochondrion > outer mitochondrion membrane TOM translocation system > component Tom22 (2):
Lsat_1_v5_gn_0_8120, Lsat_1_v5_gn_2_104281

Protein translocation > mitochondrion > outer mitochondrion membrane TOM translocation system > component Tom20 (4):
Lsat_1_v5_gn_3_29860, Lsat_1_v5_gn_2_93020, Lsat_1_v5_gn_0_25980, Lsat_1_v5_gn_4_3340

Protein translocation > mitochondrion > outer mitochondrion membrane TOM translocation system > component Tom40 (4):
Lsat_1_v5_gn_9_15641, Lsat_1_v5_gn_7_45941, Lsat_1_v5_gn_3_100001, Lsat_1_v5_gn_5_175961

Protein translocation > mitochondrion > outer mitochondrion membrane TOM translocation system > component OM64 (1):
- Lsat_1_v5_gn_9_117041
